Organism: Candidatus Brocadia fulgida. Proteins placed by automatic annotation (unreviewed entries).

Sub-pathway: phosphatidylethanolamine from CDP-diacylglycerol
Step 2 of 2: phosphatidylserine decarboxylase (EC 4.1.1.65). Genes: psd (BROFUL_00935, A0A0M2UWW4)
  a 1,2-diacyl-sn-glycero-3-phospho-L-serine + H(+) = a 1,2-diacyl-sn-glycero-3-phosphoethanolamine + CO2 [RHEA:20828]

Pathway: phosphatidylethanolamine biosynthesis (phospholipid metabolism) in Candidatus Brocadia fulgida.
